Pathway: Butanoate metabolism - Luteipulveratus mongoliensis
KEGG pathway lmoi00650
Organism: Luteipulveratus mongoliensis (Prokaryotes > Bacteria > Actinomycetota > Luteipulveratus)
Genes are placed on KEGG's reference pathway by orthology. The organism may not use every step.
Class: Metabolism > Carbohydrate metabolism

[GABA (gamma-Aminobutyrate) shunt (module M00027, partly present)]
1. L-Glutamate => 4-Aminobutanoate. Reaction R00261. No gene is listed for this step.
2. 4-Aminobutanoate <=> Succinate semialdehyde. 4-Aminobutanoate + 2-Oxoglutarate <=> Succinate semialdehyde + L-Glutamate (R01648, EC 2.6.1.19). Catalysed by 4-aminobutyrate aminotransferase: VV02_11270; 4-aminobutyrate aminotransferase / (S)-3-amino-2-methylpropionate transaminase / 5-aminovalerate transaminase: VV02_19895.
3. Succinate semialdehyde => Succinate. Succinate semialdehyde + NAD+ + H2O <=> Succinate + NADH + H+ (R00713, EC 1.2.1.16). Catalysed by succinate-semialdehyde dehydrogenase / glutarate-semialdehyde dehydrogenase: gabD2 (VV02_09575), VV02_11275, VV02_12135. Alternatively: Succinate semialdehyde + NADP+ + H2O <=> Succinate + NADPH + H+ (R00714, EC 1.2.1.16, 1.2.1.79). Catalysed by succinate-semialdehyde dehydrogenase / glutarate-semialdehyde dehydrogenase: gabD2, VV02_11275, VV02_12135.

[Ketone body biosynthesis, acetyl-CoA => acetoacetate/3-hydroxybutyrate/acetone (module M00088, partly present)]
1. Acetyl-CoA <=> Acetoacetyl-CoA. 2 Acetyl-CoA <=> CoA + Acetoacetyl-CoA (R00238, EC 2.3.1.9). Catalysed by acetyl-CoA C-acetyltransferase: VV02_00110, VV02_08990, VV02_19370, VV02_21645.
2. Acetoacetyl-CoA + Acetyl-CoA => (S)-3-Hydroxy-3-methylglutaryl-CoA. Reaction R01978. No gene is listed for this step.
3. (S)-3-Hydroxy-3-methylglutaryl-CoA => Acetoacetate + Acetyl-CoA. (S)-3-Hydroxy-3-methylglutaryl-CoA <=> Acetyl-CoA + Acetoacetate (R01360, EC 4.1.3.4). Catalysed by hydroxymethylglutaryl-CoA lyase: VV02_22250.
4. Acetoacetate <=> (R)-3-Hydroxybutanoate. (R)-3-Hydroxybutanoate + NAD+ <=> Acetoacetate + NADH + H+ (R01361, EC 1.1.1.30). Catalysed by 3-hydroxybutyrate dehydrogenase: VV02_21970.
5. From the product of step 3: Acetoacetate => Acetone. Reaction R01366. No gene is listed for this step.

[Further reactions]
  Acetoacetate <=> Acetoacetyl-CoA. Succinyl-CoA + Acetoacetate <=> Succinate + Acetoacetyl-CoA (R00410, EC 2.8.3.5). Catalysed by 3-oxoacid CoA-transferase subunit A: VV02_10525; 3-oxoacid CoA-transferase subunit B: VV02_10520.
  Succinate <=> Fumarate. Quinone + Succinate <=> Hydroquinone + Fumarate (R02164, EC 1.3.5.1). Catalysed by succinate dehydrogenase flavoprotein subunit: sdhA (VV02_10010), sdhA (VV02_10025); succinate dehydrogenase iron-sulfur subunit: VV02_10015, VV02_10030; succinate dehydrogenase cytochrome b subunit: VV02_10020.
  Pyruvate => (S)-2-Acetolactate. (S)-2-Acetolactate + CO2 <=> 2 Pyruvate (R00226, EC 2.2.1.6). Catalysed by acetolactate synthase I/II/III large subunit: VV02_18965; acetolactate synthase I/III small subunit: VV02_18960.
  Pyruvate => Acetyl-CoA. 2 Reduced ferredoxin + Acetyl-CoA + CO2 + 2 H+ <=> 2 Oxidized ferredoxin + Pyruvate + CoA (R01196, EC 1.2.7.11). Catalysed by 2-oxoglutarate/2-oxoacid ferredoxin oxidoreductase subunit alpha: VV02_22025; 2-oxoglutarate/2-oxoacid ferredoxin oxidoreductase subunit beta: VV02_22030.
  Crotonoyl-CoA <=> (S)-3-Hydroxybutanoyl-CoA. (S)-3-Hydroxybutanoyl-CoA <=> Crotonoyl-CoA + H2O (R03026, EC 4.2.1.17). Catalysed by enoyl-CoA hydratase: VV02_19145; 3-hydroxyacyl-CoA dehydrogenase / enoyl-CoA hydratase / 3-hydroxybutyryl-CoA epimerase: VV02_00105.
  (S)-3-Hydroxybutanoyl-CoA <=> Acetoacetyl-CoA. (S)-3-Hydroxybutanoyl-CoA + NAD+ <=> Acetoacetyl-CoA + NADH + H+ (R01975, EC 1.1.1.35). Catalysed by 3-hydroxyacyl-CoA dehydrogenase / enoyl-CoA hydratase / 3-hydroxybutyryl-CoA epimerase: VV02_00105.
  (S)-3-Hydroxybutanoyl-CoA <=> Acetoacetyl-CoA. (S)-3-Hydroxybutanoyl-CoA + NADP+ <=> Acetoacetyl-CoA + NADPH + H+ (R01976, EC 1.1.1.157). Catalysed by 3-hydroxybutyryl-CoA dehydrogenase: VV02_19415, VV02_25295.
  (S)-3-Hydroxybutanoyl-CoA <=> (R)-3-Hydroxybutanoyl-CoA (R03276, EC 5.1.2.3). Catalysed by 3-hydroxyacyl-CoA dehydrogenase / enoyl-CoA hydratase / 3-hydroxybutyryl-CoA epimerase: VV02_00105.
  (R)-3-Hydroxybutanoyl-CoA <=> Poly-beta-hydroxybutyrate. n (R)-3-Hydroxybutanoyl-CoA <=> Poly-beta-hydroxybutyrate + n CoA (R04254, EC 2.3.1.304). Catalysed by poly[(R)-3-hydroxyalkanoate] polymerase subunit PhaC: VV02_19950.
  Maleic acid <=> Fumarate (R01087, EC 5.2.1.1). Catalysed by maleate isomerase: VV02_11305.
